A KEGG organism pathway
Organism: Luteibacter aegosomatissinici (Prokaryotes > Bacteria > other Gammaproteobacteria > Luteibacter)
Derived from the reference map by orthology, which does not show that the pathway is active here.
Only part of this genome's gene assignments is listed here.

## Reactions
* L-Tyrosine => L-Tyrosyl-tRNA(Tyr). ATP + L-Tyrosine + tRNA(Tyr) <=> AMP + Diphosphate + L-Tyrosyl-tRNA(Tyr) (R02918, EC 6.1.1.1). Catalysed by tyrosyl-tRNA synthetase: tyrS (L2Y97_21035).
* L-Alanine => L-Alanyl-tRNA. ATP + L-Alanine + tRNA(Ala) <=> AMP + Diphosphate + L-Alanyl-tRNA (R03038, EC 6.1.1.7). Catalysed by alanyl-tRNA synthetase: alaS (L2Y97_06880).
* L-Arginine => L-Arginyl-tRNA(Arg). ATP + L-Arginine + tRNA(Arg) <=> AMP + Diphosphate + L-Arginyl-tRNA(Arg) (R03646, EC 6.1.1.19). Catalysed by arginyl-tRNA synthetase: argS (L2Y97_10140), argS (L2Y97_21095).
* L-Asparagine => L-Asparaginyl-tRNA(Asn). ATP + L-Asparagine + tRNA(Asn) <=> AMP + Diphosphate + L-Asparaginyl-tRNA(Asn) (R03648, EC 6.1.1.22). Catalysed by asparaginyl-tRNA synthetase: asnS (L2Y97_15645).
* L-Asparaginyl-tRNA(Asn) => L-Aspartyl-tRNA(Asn). L-Asparaginyl-tRNA(Asn) + L-Glutamate + Orthophosphate + ADP <=> L-Aspartyl-tRNA(Asn) + L-Glutamine + ATP + H2O (R04212, EC 6.3.5.6). Catalysed by aspartyl-tRNA(Asn)/glutamyl-tRNA(Gln) amidotransferase subunit A: L2Y97_16275.
* L-Cysteine => L-Cysteinyl-tRNA(Cys). ATP + L-Cysteine + tRNA(Cys) <=> AMP + Diphosphate + L-Cysteinyl-tRNA(Cys) (R03650, EC 6.1.1.16). Catalysed by cysteinyl-tRNA synthetase: cysS (L2Y97_15475).
* L-Glutamine => Glutaminyl-tRNA. ATP + L-Glutamine + tRNA(Gln) <=> AMP + Diphosphate + Glutaminyl-tRNA (R03652, EC 6.1.1.18). Catalysed by glutaminyl-tRNA synthetase: L2Y97_17990.
* Glutaminyl-tRNA => L-Glutamyl-tRNA(Gln). Glutaminyl-tRNA + L-Glutamate + Orthophosphate + ADP <=> L-Glutamyl-tRNA(Gln) + L-Glutamine + ATP + H2O (R03905, EC 6.3.5.7). Catalysed by aspartyl-tRNA(Asn)/glutamyl-tRNA(Gln) amidotransferase subunit A: L2Y97_16275.
* Glycine => Glycyl-tRNA(Gly). ATP + Glycine + tRNA(Gly) <=> AMP + Diphosphate + Glycyl-tRNA(Gly) (R03654, EC 6.1.1.14). Catalysed by glycyl-tRNA synthetase alpha chain: glyQ (L2Y97_20985); glycyl-tRNA synthetase beta chain: glyS (L2Y97_20980).
* L-Histidine => L-Histidyl-tRNA(His). ATP + L-Histidine + tRNA(His) <=> AMP + Diphosphate + L-Histidyl-tRNA(His) (R03655, EC 6.1.1.21). Catalysed by histidyl-tRNA synthetase: hisS (L2Y97_06955).
* L-Isoleucine => L-Isoleucyl-tRNA(Ile). ATP + L-Isoleucine + tRNA(Ile) <=> AMP + Diphosphate + L-Isoleucyl-tRNA(Ile) (R03656, EC 6.1.1.5). Catalysed by isoleucyl-tRNA synthetase: ileS (L2Y97_16175).
* L-Leucine => L-Leucyl-tRNA. ATP + L-Leucine + tRNA(Leu) <=> AMP + Diphosphate + L-Leucyl-tRNA (R03657, EC 6.1.1.4). Catalysed by leucyl-tRNA synthetase: leuS (L2Y97_05670).
* L-Lysine => L-Lysyl-tRNA. ATP + L-Lysine + tRNA(Lys) <=> AMP + Diphosphate + L-Lysyl-tRNA (R03658, EC 6.1.1.6). Catalysed by lysyl-tRNA synthetase, class II: lysS (L2Y97_08635).
* L-Methionine => L-Methionyl-tRNA. ATP + L-Methionine + tRNA(Met) <=> AMP + Diphosphate + L-Methionyl-tRNA (R03659, EC 6.1.1.10). Catalysed by methionyl-tRNA synthetase: metG (L2Y97_08330).
* L-Methionyl-tRNA + 10-Formyltetrahydrofolate <=> Tetrahydrofolate + N-Formylmethionyl-tRNA (R03940, EC 2.1.2.9). Catalysed by methionyl-tRNA formyltransferase: fmt (L2Y97_01295).
* L-Phenylalanine => L-Phenylalanyl-tRNA(Phe). ATP + L-Phenylalanine + tRNA(Phe) <=> AMP + Diphosphate + L-Phenylalanyl-tRNA(Phe) (R03660, EC 6.1.1.20). Catalysed by phenylalanyl-tRNA synthetase alpha chain: pheS (L2Y97_06435); phenylalanyl-tRNA synthetase beta chain: pheT (L2Y97_06440).
* L-Serine => L-Seryl-tRNA(Ser). ATP + L-Serine + tRNA(Ser) <=> AMP + Diphosphate + L-Seryl-tRNA(Ser) (R03662, EC 6.1.1.11). Catalysed by seryl-tRNA synthetase: serS (L2Y97_13460).
* L-Threonine => L-Threonyl-tRNA(Thr). ATP + L-Threonine + tRNA(Thr) <=> AMP + Diphosphate + L-Threonyl-tRNA(Thr) (R03663, EC 6.1.1.3). Catalysed by threonyl-tRNA synthetase: thrS (L2Y97_06415).
* L-Aspartate => L-Aspartyl-tRNA(Asp). tRNA(Asp) + L-Aspartate + ATP <=> L-Aspartyl-tRNA(Asp) + Diphosphate + AMP (R05577, EC 6.1.1.12). Catalysed by aspartyl-tRNA synthetase: aspS (L2Y97_18115).
* L-Glutamate => L-Glutamyl-tRNA(Glu). tRNA(Glu) + L-Glutamate + ATP <=> L-Glutamyl-tRNA(Glu) + Diphosphate + AMP (R05578, EC 6.1.1.17). Catalysed by glutamyl-tRNA synthetase: gltX (L2Y97_08555).
* L-Serine => L-Seryl-tRNA(Sec). ATP + L-Serine + tRNA(Sec) <=> AMP + Diphosphate + L-Seryl-tRNA(Sec) (R08218, EC 6.1.1.11). Catalysed by seryl-tRNA synthetase: serS.
* L-Seryl-tRNA(Sec) => L-Selenocysteinyl-tRNA(Sec). L-Seryl-tRNA(Sec) + Selenophosphoric acid <=> L-Selenocysteinyl-tRNA(Sec) + Orthophosphate (R08219, EC 2.9.1.1). Catalysed by L-seryl-tRNA(Ser) seleniumtransferase: selA (L2Y97_11775).

## Other genes on the map
* L2Y97_06455: tRNA-Pro [K14232]
* L2Y97_05030: tRNA-Trp [K14235]

The pathway described above: Aminoacyl-tRNA biosynthesis - Luteibacter aegosomatissinici
KEGG pathway laeo00970
Class: Genetic Information Processing > Translation
